# Starch and sucrose metabolism - Nibricoccus aquaticus HZ-65
KEGG pathway vbh00500
Organism: Nibricoccus aquaticus HZ-65 (Prokaryotes > Bacteria > Verrucomicrobiota > Nibricoccus)
Genes are placed on KEGG's reference pathway by orthology. The organism may not use every step.
Class: Metabolism > Carbohydrate metabolism

[Glycogen biosynthesis, glucose-1P => glycogen/starch (module M00854, complete in this genome)]
Step 1: D-Glucose 1-phosphate => UDP-glucose. UTP + D-Glucose 1-phosphate <=> Diphosphate + UDP-glucose (R00289, EC 2.7.7.9). Catalysed by UTP--glucose-1-phosphate uridylyltransferase: CMV30_03925, CMV30_04265.
Step 2: UDP-glucose => Amylose. Reaction R00292. No gene is listed for this step.
Step 3: From the substrate of step 1: D-Glucose 1-phosphate => ADP-glucose. ATP + D-Glucose 1-phosphate <=> Diphosphate + ADP-glucose (R00948, EC 2.7.7.27). Catalysed by glucose-1-phosphate adenylyltransferase: CMV30_01620.
Step 4: ADP-glucose => Amylose. ADP-glucose + Amylose <=> ADP + Amylose (R02421, EC 2.4.1.21). Catalysed by starch synthase: CMV30_16415.
Step 5: Amylose <=> Starch (R02110, EC 2.4.1.18). Catalysed by 1,4-alpha-glucan branching enzyme: CMV30_17130, CMV30_17300.

[Glycogen degradation, glycogen => glucose-6P (module M00855, complete in this genome)]
Step 1: Starch => D-Glucose 1-phosphate. Starch + Orthophosphate <=> Amylose + D-Glucose 1-phosphate (R02111, EC 2.4.1.1). Catalysed by glycogen phosphorylase: CMV30_17500; 4-alpha-glucanotransferase: CMV30_02675, malQ (CMV30_18195); pullulanase: CMV30_05125.
Step 2: D-Glucose 1-phosphate <=> D-Glucose 6-phosphate (R08639, EC 5.4.2.2). Catalysed by phosphoglucomutase: CMV30_00100.

[Further reactions]
Starch => Maltodextrin. Starch + n H2O <=> (n+1) Maltodextrin (R11261, EC 3.2.1.68). Catalysed by isoamylase: glgX (CMV30_02690).
D-Glucose => D-Glucose 6-phosphate. ATP + D-Glucose <=> ADP + D-Glucose 6-phosphate (R00299, EC 2.7.1.2). Catalysed by glucokinase: CMV30_14415.
D-Glucose 6-phosphate <=> D-Fructose 6-phosphate (R00771, EC 5.3.1.9). Catalysed by glucose-6-phosphate isomerase: pgi (CMV30_01840).
D-Glucose 1-phosphate + ADP-glucose => alpha-Maltose 1-phosphate. ADP-glucose + D-Glucose 1-phosphate <=> ADP + alpha-Maltose 1-phosphate (R11530, EC 2.4.1.342). Catalysed by alpha-maltose-1-phosphate synthase: CMV30_06865.
Cellobiose => D-Glucose. Cellobiose + H2O <=> 2 D-Glucose (R00306, EC 3.2.1.21). Catalysed by beta-glucosidase: CMV30_07000, CMV30_17715, CMV30_11180, CMV30_15205, CMV30_11565; beta-glucosidase: CMV30_10160, CMV30_09685, CMV30_06085, CMV30_18775, CMV30_15715, CMV30_15485.
Cellulose => Cellodextrin. Cellulose + H2O <=> Cellulose + Cellodextrin (R11307, EC 3.2.1.4). Catalysed by endoglucanase: CMV30_10165, CMV30_13375.
Cellodextrin => Cellobiose + D-Glucose. Cellodextrin + (n-2) H2O <=> (n-2) D-Glucose + Cellobiose (R02887, EC 3.2.1.21). Catalysed by beta-glucosidase: CMV30_07000, CMV30_17715, CMV30_11180, CMV30_15205, CMV30_11565; beta-glucosidase: CMV30_10160, CMV30_09685, CMV30_06085, CMV30_18775, CMV30_15715, CMV30_15485.
Cellodextrin <=> Cellobiose (R11308, EC 3.2.1.4). Catalysed by endoglucanase: CMV30_10165, CMV30_13375.
Maltose => D-Glucose. Maltose + H2O <=> 2 D-Glucose (R00028, EC 3.2.1.20). Catalysed by alpha-glucosidase: CMV30_13380.
Maltose => D-Glucose + Amylose. Amylose + n D-Glucose <=> n Maltose (R05196, EC 2.4.1.25). Catalysed by 4-alpha-glucanotransferase: CMV30_02675, malQ.
Sucrose => D-Glucose + D-Fructose. Sucrose + H2O <=> D-Fructose + D-Glucose (R00801, EC 3.2.1.20). Catalysed by alpha-glucosidase: CMV30_13380.
D-Fructose => D-Fructose 6-phosphate. ATP + D-Fructose <=> ADP + D-Fructose 6-phosphate (R00760, EC 2.7.1.4). Catalysed by fructokinase: CMV30_11490.
beta-D-Glucoside => D-Glucose. beta-D-Glucoside + H2O <=> D-Glucose + ROH (R03527, EC 3.2.1.21). Catalysed by beta-glucosidase: CMV30_07000, CMV30_17715, CMV30_11180, CMV30_15205, CMV30_11565; beta-glucosidase: CMV30_10160, CMV30_09685, CMV30_06085, CMV30_18775, CMV30_15715, CMV30_15485.

[Modules complete in this genome]
Glycogen degradation, glycogen => glucose-6P (M00855)
Glycogen biosynthesis, glucose-1P => glycogen/starch (M00854)
